L-tryptophan degradation via kynurenine pathway in Marinicauda algicola

Class: Amino-acid degradation. Proteins placed by automatic annotation (unreviewed entries).

Sub-pathway: L-kynurenine from L-tryptophan
Step 1 of 2: tryptophan 2,3-dioxygenase (EC 1.13.11.11). Genes: kynA (E5163_13315, A0A4S2GXI2)
  L-tryptophan + O2 = N-formyl-L-kynurenine [RHEA:24536]
